Lipoprotein biosynthesis (signal peptide cleavage) in Thioalkalivibrio nitratireducens DSM 14787

Class: Protein modification. Proteins placed by automatic annotation (unreviewed entries).

Other members. Genes: lspA [H] (TVNIR_0169, L0DSC2)
